L-methionine biosynthesis via salvage pathway in Pacificimonas flava

Class: Amino-acid biosynthesis. Proteins placed by automatic annotation (unreviewed entries).

Sub-pathway: S-methyl-5-thio-alpha-D-ribose 1-phosphate from S-methyl-5'-thioadenosine (phosphorylase route)
Step 1 of 1: S-methyl-5'-thioadenosine phosphorylase (EC 2.4.2.28). Genes: mtnP (C725_0626, M2TAN3), mtnP (B5C34_06000, A0A219B4M4)
  S-methyl-5'-thioadenosine + phosphate = 5-(methylsulfanyl)-alpha-D-ribose 1-phosphate + adenine [RHEA:11852]
